# Homologous recombination - Flavobacterium covae
KEGG pathway fcv03440
Organism: Flavobacterium covae (Prokaryotes > Bacteria > Bacteroidota > Flavobacterium)
Projected from a reference pathway through KEGG orthologs, so not all of it need apply to this organism.
Class: Genetic Information Processing > Replication and repair

[Genes]
AWN65_06645: single-stranded-DNA-specific exonuclease RecJ [K07462; EC 3.1.-.-]
AWN65_00050: single-stranded DNA-binding protein [K03111]
AWN65_01510: single-stranded DNA-binding protein [K03111]
AWN65_08300: DNA recombination protein RecF [K03629]
AWN65_01085: DNA repair protein RecO [K03584]
AWN65_10525: recombination protein RecR [K06187]
AWN65_12675: DNA recombination/repair protein RecA [K03553]
AWN65_02020: DNA polymerase I [K02335; EC 2.7.7.7]
AWN65_12470: Holliday junction ATP-dependent DNA helicase RuvA [K03550]
AWN65_12485: ATP-dependent DNA helicase RuvB [K03551; EC 5.6.2.4]
AWN65_12370: crossover junction endodeoxyribonuclease RuvC [K01159; EC 3.1.21.10]
AWN65_05910: ATP-dependent DNA helicase RecG [K03655; EC 5.6.2.4]
AWN65_12710: DNA polymerase III subunit alpha [K02337; EC 2.7.7.7]
AWN65_10110: DNA polymerase III subunit beta [K02338; EC 2.7.7.7]
AWN65_07285: DNA polymerase III subunit gamma/tau [K02343; EC 2.7.7.7]
AWN65_04810: DNA polymerase III subunit delta [K02340; EC 2.7.7.7]
AWN65_14160: DNA polymerase III subunit delta' [K02341; EC 2.7.7.7]
AWN65_02465: exonuclease [K02342; EC 2.7.7.7]
AWN65_05295: DNA polymerase III subunit epsilon [K02342; EC 2.7.7.7]
AWN65_08030: DNA polymerase III subunit epsilon [K02342; EC 2.7.7.7]
AWN65_06285: primosomal protein N' [K04066; EC 5.6.2.4]
